A KEGG organism pathway
Organism: Actomonas aquatica (Prokaryotes > Bacteria > Verrucomicrobiota > Actomonas)
Projected from a reference pathway through KEGG orthologs, so not all of it need apply to this organism.

## Reactions
- L-Tyrosine <=> 3-(4-Hydroxyphenyl)pyruvate. L-Tyrosine + 2-Oxoglutarate <=> 3-(4-Hydroxyphenyl)pyruvate + L-Glutamate (R00734, EC 2.6.1.1, 2.6.1.9). Catalysed by aspartate aminotransferase: K1X11_006230; histidinol-phosphate aminotransferase: hisC (K1X11_009500), hisC (K1X11_020335).

## Compounds on the reference map, across all species
L-Tyrosine; L-Proline; Prephenate; 3-(4-Hydroxyphenyl)pyruvate; Coumermycin A1; Novobiocin; Clorobiocin; 3-Dimethylallyl-4-hydroxyphenylpyruvate; 3-Dimethylallyl-4-hydroxymandelic acid; 3-Dimethylallyl-4-hydroxybenzoate; 3-Dimethylallyl-4-hydroxybenzaldehyde; 3-Dimethylallyl-beta-hydroxy-L-tyrosyl-[pcp]; L-Tyrosyl-[pcp]; beta-Hydroxy-L-tyrosyl-[pcp]; beta-Keto-L-tyrosyl-[pcp]; 2-Hydroxy-beta-keto-L-tyrosyl-[pcp]; 3-Amino-4,7-dihydroxycoumarin; 3-Amino-4,7-dihydroxy-8-chlorocoumarin; L-Prolyl-[pcp]; Chlorobiocic acid; Novclobiocin 105; Novclobiocin 104; Novobiocic acid; Demethyldecarbamoylnovobiocin; Decarbamoylnovobiocin; 3-Methylpyrrole-2,4-dicarboxylic acid; Coumermic acid; Coumermycin D; dTDP-5-dimethyl-L-lyxose; Pyrrole-2-carbonyl-[pcp]; 8-Demethylnovobiocic acid; 5-[[(4,7-Dihydroxy-2-oxo-2H-1-benzopyran-3-yl)amino]carbonyl]-4-methyl-1H-pyrrole-3-carboxylate

Name of this pathway: Novobiocin biosynthesis - Actomonas aquatica
KEGG pathway aaqw00401
Class: Metabolism > Biosynthesis of other secondary metabolites

## Drugs
- Coumermycin (USAN)

## Related pathways
- Arginine and proline metabolism; Phenylalanine, tyrosine and tryptophan biosynthesis; Polyketide sugar unit biosynthesis
